Organism: Vespula vulgaris. Proteins placed by automatic annotation (unreviewed entries).

Sub-pathway: dimethylallyl diphosphate from isopentenyl diphosphate
Step 1 of 1: isopentenyl-diphosphate Delta-isomerase (EC 5.3.3.2). Genes: HZH66_009818 (A0A834N214)
  isopentenyl diphosphate = dimethylallyl diphosphate [RHEA:23284]

Pathway: dimethylallyl diphosphate biosynthesis (isoprenoid biosynthesis) in Vespula vulgaris.
